4-aminobutanoate degradation IV

Organism: Oryza glaberrima
Source: OglaberrimaCyc enzyme list, placed on PMN pathways by enzyme name (computationally predicted pathway/genome database)

Identifier: PWY-6473
Synonyms: GABA metabolism during fruit ripening; 4-aminobutyrate degradation IV; 4-aminobutanoic acid degradation IV
Pathway class: 4-Aminobutanoate Degradation
Evidence in the reference record: computational

Summary (from the reference record of this pathway):
General background: 4-aminobutyrate (syn. γ-aminobutyrate - GABA), a non-protein amino acid represents an important component of the free amino acid pool in plants [PMID 10529826]. It has been demonstrated that GABA is involved in many physiological incidents in plants such as stress protection, contribution to C:N balance, regulation of cytosolic pH, defense against pathogens, and a role of osmoregulation in the cell (for comprehensive review see [PMID 15003233]. In addition a new role has been attributed to GABA, the role of a signaling compound involved in plant glutamate regulation [PMID 14624837] [PMID 15003233]. About the pathway: The degradation of γ:-aminobutyrate (also referred to as GABA shunt) comprises basically three enzymatic steps, a decarboyxlation step from glutamate (compare L-glutamate degradation IV), a transamination step that converts GABA into succinic semialdehyde followed by a dehydrogenase that forms succinate. Succinate than may enter the TCA cycle II (plants and fungi) which is a central component of carbohydrate metabolism. The following enzyme, succinic semialdehyde dehydrogenase (SSADH) can catalyze the turnover of the semialdehyde to succinate either using NAD or NADP as cofactors. So far only the NAD-dependent succinic semialdehyde dehydrogenase has been identified and characterized in <Arabidopsis thaliana [PMID 12740438] [PMID 10517851]. Arabiodpsis mutants deficient in SSADH are characterized by the accumulation of reactive oxygen intermediates (ROI) that causes necrotic lesions and dwarfism. Moreover these plants accumulate γ-hydroxybutyrate a side product which may be the reason for observed aberrant phenotypes indicating a possible relationship between GABA shunt and the occurrence of ROI [PMID 15642352]. About This Pathway 4-aminobutanoate is a neurotransmitter inhibitor and is known to lower the blood pressure in humans [PMID 12627188]. The foods containing 4-aminobutanoate or GABA receives a lot of attention due to their known human health benefits. Wheat germ, wine and chocolate are some of the food products containing 4-aminobutanoate. Several plants synthesize GABA under stress conditions such as anaerobic conditions, low pH, low or high temperatures, darkness, and mechanical manipulation. GABA in plants provides protection against oxidative stress, and is also involved in pollen growth and development. Solanum lycopersicum plants have relatively higher levels of GABA [PMID 17955994], the molecular mechanism underlying GABA accumulation and catabolism is only now being revealed with several enzymes in this pathways being cloned and characterized [PMID 18713763]. It is currently assumed that the main GABA transaminase in plants utilizes pyruvate rather than 2-ketoglutarate. In Arabidopsis thaliana, only the AT3G22200-LER gene, which encodes a pyruvate-dependent transminase (GABA-TP), have been isolated. In an in vitro study, recombinant Arabidopsis GABA-TP used pyruvate and glyoxylate but not 2;-ketoglutarate as an amine acceptor. The GABA contents in flowers of an Arabidopsis GABA-TP-disrupted mutant were 100-fold higher than those measured in wild-type plants [PMID 12859897]. Transaminase activity has also been studied in soybean seeds, rice roots, tobacco leaves, radish mature leaves, tomato leaves and potato tubers, and in all of these cases, pyruvate-dependent activities were 1.2-19 times higher than 2-ketoglutarate-dependent activities [PMID 16658005, 16663565]. The dehydrogenases studied from plants so far appear to prefer NAD [PMID 18713763].

Reactions in order:
1. 4-aminobutanoate + pyruvate => succinate semialdehyde + L-alanine (EC 2.6.1.96; RXN-6902)
   enzyme: gamma aminobutyrate transaminase, encoded by ORGLA04G0222600, ORGLA04G0222700, ORGLA08G0053600, ORGLA02G0008700
2. succinate semialdehyde + H2O + NAD+ => succinate + NADH + 2 H+ (EC 1.2.1.24; SUCCINATE-SEMIALDEHYDE-DEHYDROGENASE-RXN)
   enzyme: succinate semialdehyde dehydrogenase (NAD+), encoded by ORGLA02G0051200

Genes (5): ORGLA04G0222600, ORGLA04G0222700, ORGLA08G0053600, ORGLA02G0008700, ORGLA02G0051200
